NADH dehydrogenase in Marnyiella aurantia CX-624

Genome GCF_014041915.1 (Bacteroidota); 14 of 15 orthologous groups present.

- NuoB, NADH:ubiquinone oxidoreductase 20 kD subunit (chain B) or related Fe-S oxidoreductase (COG0377; EC 7.1.1.2): H1R16_RS10115 (WP_181886661.1, 185 aa)
  a ubiquinone + NADH + 5 H(+)(in) = a ubiquinol + NAD(+) + 4 H(+)(out)
- NuoD, NADH:ubiquinone oxidoreductase 49 kD subunit (chain D) (COG0649; EC 7.1.1.2): H1R16_RS10105 (WP_181886663.1, 407 aa)
  a ubiquinone + NADH + 5 H(+)(in) = a ubiquinol + NAD(+) + 4 H(+)(out)
- NuoK, NADH:ubiquinone oxidoreductase subunit 11 or 4L (chain K) (COG0713; EC 7.1.1.2): H1R16_RS10070 (WP_181886670.1, 109 aa)
  a ubiquinone + NADH + 5 H(+)(in) = a ubiquinol + NAD(+) + 4 H(+)(out)
- NuoA, NADH:ubiquinone oxidoreductase subunit 3 (chain A) (COG0838; EC 7.1.1.2): H1R16_RS10120 (WP_181886660.1, 123 aa)
  a ubiquinone + NADH + 5 H(+)(in) = a ubiquinol + NAD(+) + 4 H(+)(out)
- NuoJ, NADH:ubiquinone oxidoreductase subunit 6 (chain J) (COG0839; EC 7.1.1.2): H1R16_RS10075 (WP_181886669.1, 165 aa)
  a ubiquinone + NADH + 5 H(+)(in) = a ubiquinol + NAD(+) + 4 H(+)(out)
- NuoC, NADH:ubiquinone oxidoreductase 27 kD subunit (chain C) (COG0852; EC 7.1.1.2): H1R16_RS10110 (WP_181886662.1, 164 aa)
  a ubiquinone + NADH + 5 H(+)(in) = a ubiquinol + NAD(+) + 4 H(+)(out)
- NuoH, NADH:ubiquinone oxidoreductase subunit 1 (chain H) (COG1005; EC 7.1.1.2): H1R16_RS10085 (WP_181886667.1, 353 aa)
  a ubiquinone + NADH + 5 H(+)(in) = a ubiquinol + NAD(+) + 4 H(+)(out)
- NuoN, NADH:ubiquinone oxidoreductase subunit 2 (chain N) (COG1007; EC 7.1.1.2): H1R16_RS10055 (WP_181886672.1, 459 aa)
  a ubiquinone + NADH + 5 H(+)(in) = a ubiquinol + NAD(+) + 4 H(+)(out)
- NuoM, NADH:ubiquinone oxidoreductase subunit 4 (chain M) (COG1008; EC 7.1.1.2): H1R16_RS10060 (WP_181886671.1, 497 aa)
  a ubiquinone + NADH + 5 H(+)(in) = a ubiquinol + NAD(+) + 4 H(+)(out)
- NuoL, Membrane H+-translocase/NADH:ubiquinone oxidoreductase subunit 5 (chain L)/Multisubunit Na+/H+ antiporter, MnhA subunit (COG1009; EC 7.1.1.2): H1R16_RS10065 (WP_181886799.1, 637 aa)
  a ubiquinone + NADH + 5 H(+)(in) = a ubiquinol + NAD(+) + 4 H(+)(out)
- NuoG, NADH dehydrogenase/NADH:ubiquinone oxidoreductase 75 kD subunit (chain G) (COG1034; EC 7.1.1.2): H1R16_RS10090 (WP_181886666.1, 336 aa)
  a ubiquinone + NADH + 5 H(+)(in) = a ubiquinol + NAD(+) + 4 H(+)(out)
- NuoI, Formate hydrogenlyase subunit 6/NADH:ubiquinone oxidoreductase 23 kD subunit (chain I) (COG1143; EC 7.1.1.2): H1R16_RS10080 (WP_181886668.1, 182 aa)
  a ubiquinone + NADH + 5 H(+)(in) = a ubiquinol + NAD(+) + 4 H(+)(out)
- NuoF, NADH:ubiquinone oxidoreductase, NADH-binding 51 kD subunit (chain F) (COG1894; EC 7.1.1.2): H1R16_RS07335 (WP_181887222.1, 550 aa), H1R16_RS10095 (WP_181886665.1, 452 aa)
  a ubiquinone + NADH + 5 H(+)(in) = a ubiquinol + NAD(+) + 4 H(+)(out)
- NuoE, NADH:ubiquinone oxidoreductase 24 kD subunit (chain E) (COG1905; EC 7.1.1.2): H1R16_RS07335 (WP_181887222.1, 550 aa), H1R16_RS10100 (WP_181886664.1, 169 aa)
  a ubiquinone + NADH + 5 H(+)(in) = a ubiquinol + NAD(+) + 4 H(+)(out)
Not found in this genome: NDUFA12 (COG3761)
